Clusters of the STRING functional association network
Organism: Meyerozyma guilliermondii ATCC 6260

Mixed, incl. Exomer complex, and Chitin biosynthetic process: PGUG_00996, PGUG_01563, PGUG_01796, PGUG_02007, PGUG_02017, PGUG_02047, PGUG_02672, PGUG_03643, PGUG_03711, PGUG_03845, PGUG_03910, PGUG_04056, PGUG_04156, PGUG_05488, PGUG_05810, PGUG_05891
Mixed, incl. Exomer complex, and Chitin synthase: PGUG_01563, PGUG_02007, PGUG_02017, PGUG_03643, PGUG_03845, PGUG_03910, PGUG_04156
Mixed, incl. Cellular potassium ion homeostasis, and Bul1 C terminus: PGUG_00996, PGUG_01796, PGUG_03711, PGUG_04056, PGUG_05488, PGUG_05810
Mixed, incl. Borate transport, and Stomatin/HflK family: PGUG_00392, PGUG_00411, PGUG_00533, PGUG_00784, PGUG_00872, PGUG_01852, PGUG_02278, PGUG_02792, PGUG_02793, PGUG_02794, PGUG_02795, PGUG_03855, PGUG_05208, PGUG_05480
Borate transport, and Stomatin/HflK family: PGUG_00784, PGUG_00872, PGUG_01852, PGUG_02792, PGUG_02793, PGUG_02794, PGUG_02795, PGUG_05208
Mixed, incl. Dual specificity phosphatase, catalytic domain, and RAC1 GTPase cycle: PGUG_00411, PGUG_00533, PGUG_02278, PGUG_03855, PGUG_05480
Non-homologous end-joining: PGUG_00037, PGUG_00302, PGUG_01394, PGUG_01869, PGUG_02983
Cytosolic ribosome, and Zinc-binding ribosomal protein: PGUG_00328, PGUG_00363, PGUG_00379, PGUG_00383, PGUG_00657, PGUG_00719, PGUG_00901, PGUG_00989, PGUG_01007, PGUG_01171, PGUG_01465, PGUG_01877, PGUG_01891, PGUG_01938, PGUG_01951, PGUG_02028, PGUG_02089, PGUG_02212, PGUG_02251, PGUG_02332, PGUG_02333, RPS0, PGUG_02539, PGUG_02545, PGUG_02572, PGUG_02591, PGUG_02658, PGUG_02744, PGUG_02797, PGUG_02798, EFT2, PGUG_03309, PGUG_03484, PGUG_03619, PGUG_03638, PGUG_03691, PGUG_03700, PGUG_03816, PGUG_03990, PGUG_04067, PGUG_04137, PGUG_04207, PGUG_04235, PGUG_04366, PGUG_04367, PGUG_04375, PGUG_04408, PGUG_04448, PGUG_04476, RPS1, PGUG_04739, PGUG_04793, PGUG_04832, PGUG_05105, PGUG_05417, PGUG_05491, PGUG_05785
Cytosolic ribosome, and Zinc-binding ribosomal protein: PGUG_00328, PGUG_00363, PGUG_00379, PGUG_00383, PGUG_00657, PGUG_00719, PGUG_00901, PGUG_00989, PGUG_01007, PGUG_01171, PGUG_01465, PGUG_01877, PGUG_01891, PGUG_01938, PGUG_01951, PGUG_02028, PGUG_02089, PGUG_02251, PGUG_02332, RPS0, PGUG_02539, PGUG_02545, PGUG_02572, PGUG_02591, PGUG_02658, PGUG_02744, PGUG_02797, PGUG_02798, EFT2, PGUG_03309, PGUG_03484, PGUG_03619, PGUG_03638, PGUG_03700, PGUG_03816, PGUG_03990, PGUG_04067, PGUG_04207, PGUG_04235, PGUG_04366, PGUG_04367, PGUG_04375, PGUG_04408, PGUG_04448, PGUG_04476, RPS1, PGUG_04739, PGUG_04793, PGUG_05105, PGUG_05417, PGUG_05491, PGUG_05785
Cytosolic ribosome, and Zinc-binding ribosomal protein: PGUG_00328, PGUG_00379, PGUG_00383, PGUG_00657, PGUG_00719, PGUG_00989, PGUG_01007, PGUG_01171, PGUG_01465, PGUG_01877, PGUG_01891, PGUG_01938, PGUG_01951, PGUG_02028, PGUG_02089, PGUG_02251, PGUG_02332, PGUG_02539, PGUG_02545, PGUG_02572, PGUG_02591, PGUG_02658, PGUG_02744, PGUG_02797, PGUG_02798, PGUG_03309, PGUG_03484, PGUG_03619, PGUG_03638, PGUG_03700, PGUG_03816, PGUG_03990, PGUG_04207, PGUG_04235, PGUG_04366, PGUG_04367, PGUG_04375, PGUG_04408, PGUG_04448, PGUG_04476, RPS1, PGUG_04739, PGUG_04793, PGUG_05105, PGUG_05417, PGUG_05491, PGUG_05785
Cytosolic ribosome, and Zinc-binding ribosomal protein: PGUG_00383, PGUG_00657, PGUG_00719, PGUG_01007, PGUG_01465, PGUG_01877, PGUG_01891, PGUG_01951, PGUG_02028, PGUG_02251, PGUG_02332, PGUG_02545, PGUG_02572, PGUG_02591, PGUG_02658, PGUG_02744, PGUG_02797, PGUG_02798, PGUG_03309, PGUG_03484, PGUG_03619, PGUG_03638, PGUG_03700, PGUG_03816, PGUG_04207, PGUG_04235, PGUG_04408, PGUG_04476, PGUG_04739, PGUG_05105, PGUG_05417, PGUG_05491, PGUG_05785
Cytosolic ribosome, and Josephin domain DUBs: PGUG_00719, PGUG_01465, PGUG_01877, PGUG_01891, PGUG_01951, PGUG_02028, PGUG_02251, PGUG_02332, PGUG_02545, PGUG_02572, PGUG_02744, PGUG_02797, PGUG_02798, PGUG_03619, PGUG_03700, PGUG_04207, PGUG_04235, PGUG_04408, PGUG_04476, PGUG_04739, PGUG_05417, PGUG_05491, PGUG_05785
Zinc-binding ribosomal protein, and Cytosolic large ribosomal subunit: PGUG_00383, PGUG_00657, PGUG_01007, PGUG_02591, PGUG_02658, PGUG_03309, PGUG_03484, PGUG_03638, PGUG_03816, PGUG_05105
Cytosolic large ribosomal subunit, and Ribosomal protein L3: PGUG_00328, PGUG_00379, PGUG_00989, PGUG_01171, PGUG_02089, PGUG_02539, PGUG_03990, PGUG_04366, PGUG_04367, PGUG_04375, PGUG_04793
Mixed, incl. Ribosomal protein L3, and Ribosomal protein S19: PGUG_00989, PGUG_02089, PGUG_02539, PGUG_04366, PGUG_04367, PGUG_04375
Mixed, incl. Ribosomal protein L5, and Ribosomal protein L10: PGUG_00328, PGUG_00379, PGUG_01171, PGUG_03990, PGUG_04793
DNA Replication: PGUG_00067, PGUG_00120, PGUG_00194, PGUG_00319, PGUG_00348, PGUG_00359, PGUG_00511, PGUG_00764, PGUG_00860, FEN1, PGUG_00991, PGUG_01103, CSM3, PGUG_01396, PGUG_01612, PGUG_01613, PGUG_01965, MCM7, PGUG_02276, PGUG_02429, PGUG_02616, PGUG_02713, PGUG_02762, PGUG_02820, PGUG_02963, PGUG_03039, PGUG_03102, PGUG_03103, PGUG_03104, PGUG_03230, TOF1, PGUG_03500, PGUG_03526, PGUG_03585, PGUG_03863, PGUG_03865, PGUG_04124, PGUG_04126, PGUG_04139, PGUG_04165, PGUG_04183, PGUG_04666, PGUG_04707, PGUG_04794, PGUG_05058, PGUG_05207, PGUG_05238, PGUG_05311, PGUG_05408, PGUG_05487, PGUG_05544, PGUG_05709, PGUG_05721, PGUG_05824, PGUG_05853
Lagging Strand Synthesis, and Epsilon DNA polymerase complex: PGUG_00067, PGUG_00120, PGUG_00511, PGUG_00764, PGUG_00860, FEN1, PGUG_00991, PGUG_01103, PGUG_01613, PGUG_01965, PGUG_02713, PGUG_02820, PGUG_02963, PGUG_03039, PGUG_03102, PGUG_03103, PGUG_03104, PGUG_03526, PGUG_04124, PGUG_04165, PGUG_04183, PGUG_04666, PGUG_05207, PGUG_05238, PGUG_05544
Organellar ribosome, and Ribosomal protein S8: PGUG_00254, PGUG_00278, PGUG_00377, PGUG_00384, PGUG_00444, PGUG_00503, PGUG_00505, PGUG_00679, PGUG_00741, PGUG_00765, PGUG_01123, PGUG_01161, PGUG_01365, PGUG_01410, PGUG_01682, PGUG_01930, PGUG_02167, PGUG_02186, PGUG_02356, PGUG_02463, PGUG_02563, PGUG_02564, PGUG_02611, PGUG_02624, PGUG_02625, PGUG_02646, MRPL4, PGUG_02760, PGUG_02832, PGUG_02834, PGUG_03122, PGUG_03355, PGUG_03383, PGUG_03775, PGUG_04161, PGUG_04225, PGUG_04287, PGUG_04389, PGUG_04483, TUF1, PGUG_04854, PGUG_04864, PGUG_05079, PGUG_05211, PGUG_05297, PGUG_05351, PGUG_05770, PGUG_05831
Organellar ribosome: PGUG_00254, PGUG_00377, PGUG_00503, PGUG_00505, PGUG_00679, PGUG_00765, PGUG_01123, PGUG_01410, PGUG_02186, PGUG_02356, PGUG_02625, MRPL4, PGUG_02760, PGUG_02834, PGUG_03122, PGUG_03355, PGUG_03383, PGUG_03775, PGUG_04161, PGUG_04389, PGUG_04483, PGUG_05079, PGUG_05297, PGUG_05770, PGUG_05831
Polymerase switching, and Epsilon DNA polymerase complex: PGUG_00120, PGUG_00511, PGUG_00764, PGUG_00860, FEN1, PGUG_00991, PGUG_01103, PGUG_01613, PGUG_02713, PGUG_02820, PGUG_02963, PGUG_03102, PGUG_03526, PGUG_04124, PGUG_04183, PGUG_05207, PGUG_05238
Organellar small ribosomal subunit, and Ribosomal protein S10: PGUG_00254, PGUG_00377, PGUG_00505, PGUG_01410, PGUG_02356, PGUG_02625, PGUG_02760, PGUG_03355, PGUG_04483, PGUG_05079, PGUG_05297, PGUG_05770
Mixed, incl. Small ribosomal subunit rRNA binding, and Ribosomal protein S2: PGUG_00505, PGUG_02625, PGUG_02760, PGUG_03355, PGUG_05079, PGUG_05770
Mixed, incl. Ribosomal protein S5, and Ribosomal protein S10: PGUG_00254, PGUG_00377, PGUG_01410, PGUG_02356, PGUG_04483, PGUG_05297
Organellar large ribosomal subunit: PGUG_00679, PGUG_00765, PGUG_02186, MRPL4, PGUG_02834, PGUG_03122, PGUG_03383, PGUG_03775, PGUG_04389, PGUG_05831
DNA replication factor C complex: PGUG_00991, PGUG_01103, PGUG_02820, PGUG_04183, PGUG_05207
Ribosomal protein L23, and Organellar large ribosomal subunit: PGUG_00765, PGUG_02186, MRPL4, PGUG_02834, PGUG_03383
Organellar large ribosomal subunit, and Ribosomal protein S8: PGUG_00278, PGUG_00384, PGUG_00444, PGUG_00741, PGUG_01161, PGUG_01365, PGUG_01682, PGUG_01930, PGUG_02167, PGUG_02463, PGUG_02563, PGUG_02564, PGUG_02611, PGUG_02624, PGUG_02646, PGUG_02832, PGUG_04225, PGUG_04287, TUF1, PGUG_04854, PGUG_04864, PGUG_05211, PGUG_05351
Organellar large ribosomal subunit, and Ribosomal protein L23: PGUG_00278, PGUG_00384, PGUG_00444, PGUG_01161, PGUG_01365, PGUG_02463, PGUG_02563, PGUG_02564, PGUG_02611, PGUG_02624, PGUG_02646, PGUG_02832, PGUG_04225, PGUG_04287, TUF1, PGUG_04854, PGUG_05211, PGUG_05351
Organellar large ribosomal subunit: PGUG_00278, PGUG_00384, PGUG_01365, PGUG_02563, PGUG_02564, PGUG_02611, PGUG_02832, PGUG_04854, PGUG_05211, PGUG_05351
Mixed, incl. Ribosomal protein L3, and Ribosomal protein L6: PGUG_02563, PGUG_02564, PGUG_02611, PGUG_02832, PGUG_04854
Mixed, incl. Ribosomal protein L23, and Ribosomal protein L7/L12, C-terminal/adaptor protein ClpS-like: PGUG_00444, PGUG_02624, PGUG_02646, PGUG_04225, PGUG_04287
Organellar ribosome: PGUG_00534, PGUG_03341, PGUG_03408, PGUG_03647, RSM25, PGUG_03901, PGUG_05051, PGUG_05435, PGUG_05453, PGUG_05727
Mixed, incl. Ribosomal protein S19, and Mitochondrial translational initiation: PGUG_00534, PGUG_03647, PGUG_03901, PGUG_05435, PGUG_05453
Signal recognition particle: PGUG_01427, PGUG_02268, PGUG_03422, PGUG_05092, PGUG_05359
Translation initiation factor activity, and Translational termination: PGUG_00365, PGUG_00470, PGUG_00485, TIF1, PGUG_00713, PGUG_00899, PGUG_01266, PGUG_01401, PGUG_01407, PGUG_01483, PGUG_02021, PGUG_02126, PGUG_02247, TIF34, TIF32, HCR1, PGUG_03082, PGUG_03466, PGUG_03746, PGUG_03794, PGUG_03826, PAB1, PGUG_04324, PGUG_04403, PGUG_04673, TIF35, NIP1, PGUG_05261, PGUG_05290, PGUG_05377, PGUG_05410, DED1, PGUG_05718, PRT1
Translation initiation factor activity: PGUG_00365, PGUG_00485, TIF1, PGUG_00713, PGUG_00899, PGUG_01266, PGUG_01401, PGUG_01407, PGUG_01483, PGUG_02021, PGUG_02247, TIF34, TIF32, HCR1, PGUG_03082, PGUG_03466, PGUG_03746, PGUG_03794, PGUG_03826, PAB1, PGUG_04403, PGUG_04673, TIF35, NIP1, PGUG_05410, DED1, PGUG_05718, PRT1
Formation of cytoplasmic translation initiation complex, and Eukaryotic translation initiation factor 4F complex: TIF1, PGUG_00899, PGUG_01266, PGUG_01401, PGUG_01407, PGUG_01483, PGUG_02021, TIF34, TIF32, HCR1, PGUG_03082, PGUG_03746, PGUG_03794, PAB1, TIF35, NIP1, DED1, PGUG_05718, PRT1
Formation of cytoplasmic translation initiation complex, and Ribosomal protein S5: PGUG_01266, PGUG_01401, PGUG_01407, PGUG_01483, PGUG_02021, TIF34, TIF32, HCR1, PGUG_03082, PGUG_03794, TIF35, NIP1, PRT1
Eukaryotic translation initiation factor 3 complex: PGUG_01266, PGUG_01407, PGUG_01483, TIF34, TIF32, TIF35, PRT1
